A KEGG organism pathway
Organism: Ensifer sp. PDNC004 (Prokaryotes > Bacteria > Alphaproteobacteria > Ensifer)
Genes are placed on KEGG's reference pathway by orthology. The organism may not use every step.

Reaction sequence 1 (genes listed for only part of it)
1) GTP => 2,5-Diamino-6-(5-phospho-D-ribosylamino)pyrimidin-4(3H)-one. GTP + 4 H2O <=> Formate + 2,5-Diamino-6-(5-phospho-D-ribosylamino)pyrimidin-4(3H)-one + 2 Orthophosphate (R00425, EC 3.5.4.25). Catalysed by 3,4-dihydroxy 2-butanone 4-phosphate synthase / GTP cyclohydrolase II: ribB (JVX98_17775).
2) 2,5-Diamino-6-(5-phospho-D-ribosylamino)pyrimidin-4(3H)-one => 5-Amino-6-(5'-phosphoribosylamino)uracil. 2,5-Diamino-6-(5-phospho-D-ribosylamino)pyrimidin-4(3H)-one + H2O <=> 5-Amino-6-(5'-phosphoribosylamino)uracil + Ammonia (R03459, EC 3.5.4.26). Catalysed by diaminohydroxyphosphoribosylaminopyrimidine deaminase / 5-amino-6-(5-phosphoribosylamino)uracil reductase: ribD (JVX98_15880).
3) 5-Amino-6-(5'-phosphoribosylamino)uracil => 5-Amino-6-(5'-phospho-D-ribitylamino)uracil. 5-Amino-6-(5'-phospho-D-ribitylamino)uracil + NADP+ <=> 5-Amino-6-(5'-phosphoribosylamino)uracil + NADPH + H+ (R03458, EC 1.1.1.193). Catalysed by diaminohydroxyphosphoribosylaminopyrimidine deaminase / 5-amino-6-(5-phosphoribosylamino)uracil reductase: ribD.
4) 5-Amino-6-(5'-phospho-D-ribitylamino)uracil => 5-Amino-6-(1-D-ribitylamino)uracil. Reaction R07280. No gene is listed for this step.
5) New starting compound: D-Ribulose 5-phosphate => L-3,4-Dihydroxybutan-2-one 4-phosphate. D-Ribulose 5-phosphate <=> L-3,4-Dihydroxybutan-2-one 4-phosphate + Formate (R07281, EC 4.1.99.12). Catalysed by 3,4-dihydroxy 2-butanone 4-phosphate synthase / GTP cyclohydrolase II: ribB.
6) 5-Amino-6-(1-D-ribitylamino)uracil + L-3,4-Dihydroxybutan-2-one 4-phosphate => 6,7-Dimethyl-8-(D-ribityl)lumazine. 5-Amino-6-(1-D-ribitylamino)uracil + L-3,4-Dihydroxybutan-2-one 4-phosphate <=> 6,7-Dimethyl-8-(D-ribityl)lumazine + 2 H2O + Orthophosphate (R04457, EC 2.5.1.78). Catalysed by 6,7-dimethyl-8-ribityllumazine synthase: JVX98_08480, JVX98_15855.
7) 6,7-Dimethyl-8-(D-ribityl)lumazine => Riboflavin. 2 6,7-Dimethyl-8-(D-ribityl)lumazine <=> Riboflavin + 5-Amino-6-(1-D-ribitylamino)uracil (R00066, EC 2.5.1.9). Catalysed by riboflavin synthase: JVX98_15875.
8) Riboflavin => FMN. ATP + Riboflavin <=> ADP + FMN (R00549, EC 2.7.1.26). Catalysed by riboflavin kinase / FMN adenylyltransferase: JVX98_18335.
9) FMN => FAD. ATP + FMN <=> Diphosphate + FAD (R00161, EC 2.7.7.2). Catalysed by riboflavin kinase / FMN adenylyltransferase: JVX98_18335.

Further reactions
FMN => Riboflavin. FMN + H2O <=> Riboflavin + Orthophosphate (R00548, EC 3.1.3.2). Catalysed by acid phosphatase (class A): JVX98_04115.
Reduced FMN => Dimethylbenzimidazole. Reduced FMN + Oxygen <=> Dimethylbenzimidazole + D-Erythrose 4-phosphate + H2O (R09083, EC 1.13.11.79). Catalysed by 5,6-dimethylbenzimidazole synthase: bluB (JVX98_11790).
Dimethylallyl phosphate + Reduced FMN => Prenylated FMNH2. Dimethylallyl phosphate + Reduced FMN <=> Prenylated FMNH2 + Orthophosphate (R11225, EC 2.5.1.129). Catalysed by flavin prenyltransferase: JVX98_00335, JVX98_28930.

Compounds on the reference map, across all species
FAD; GTP; FMN; D-Ribulose 5-phosphate; Dimethylallyl diphosphate; Riboflavin; Ribitol; Reduced riboflavin; 5-Amino-6-(5'-phosphoribosylamino)uracil; 2,5-Diamino-6-(5-phospho-D-ribosylamino)pyrimidin-4(3H)-one; FADH2; Prenol; Lumichrome; Reduced FMN; Dimethylbenzimidazole; 6,7-Dimethyl-8-(D-ribityl)lumazine; 5-Amino-6-(5'-phospho-D-ribitylamino)uracil; 5-Amino-6-(1-D-ribitylamino)uracil; 7-Hydroxy-6-methyl-8-ribityllumazine; L-3,4-Dihydroxybutan-2-one 4-phosphate; 2-Amino-5-formylamino-6-(5-phospho-D-ribosylamino)pyrimidin-4(3H)-one; 2,5-Diamino-6-(5-phospho-D-ribitylamino)pyrimidin-4(3H)-one; Dimethylallyl phosphate; Prenylated FMNH2

The pathway described above: Riboflavin metabolism - Ensifer sp. PDNC004
KEGG pathway enp00740
Class: Metabolism > Metabolism of cofactors and vitamins

Related pathways
Pentose phosphate pathway; Pentose and glucuronate interconversions; Purine metabolism; Porphyrin metabolism; Terpenoid backbone biosynthesis
